Glutamate dehydrogenase 1, mitochondrial (Glud1, UniProt P10860)

Organism: Rattus norvegicus
EC: 1.4.1.3
Copies in the complex: 6

Function:
Mitochondrial glutamate dehydrogenase that converts L-glutamate into alpha-ketoglutarate. Plays a key role in glutamine anaplerosis by producing alpha-ketoglutarate, an important intermediate in the tricarboxylic acid cycle (By similarity). May be involved in learning and memory reactions by increasing the turnover of the excitatory neurotransmitter glutamate.

Reactions catalysed:
L-Glutamic acid + Water + NAD => Oxoglutaric acid + Ammonia + NADH